Benzoate degradation in Kaistella daneshvariae
Subsystem of 2487074.3 (emmamglass/ProbioticsAndWomensHealth), a genome-scale metabolic model of Kaistella daneshvariae. It holds 6 reactions and 8 genes.
The model file names no subsystems; reactions are grouped by the subsystem or pathway that their identifiers have in BiGG, VMH, KEGG or MetaCyc, so a group may be only a fragment of its pathway.
The model names genes by KEGG entries, such as ttf:THTE_3324. These are probably homologs, not this organism's own genes.

- 4-Carboxy-4-hydroxy-2-oxoadipate <-> 4-Oxalomesaconate + H2O in the cytosol. 2-Hydroxy-4-oxobutane-1,2,4-tricarboxylate 2,3-hydro-lyase (EC 4.2.1.83), encoded by ttf:THTE_3324.
- 2-Hydroxymuconic semialdehyde + H2O -> Formate + H+ + Oxopent-4-enoate in the cytosol. 2-Hydroxymuconate-Semialdehyde Formylhydrolase (EC 3.7.1.9), encoded by pcar:PC2016_1616.
- NADPH + H+ + Acetoacetyl-CoA <-> (S)-3-Hydroxybutyryl-CoA + NADP in the cytosol. (S)-3-Hydroxybutanoyl-CoA:NADP+ oxidoreductase (EC 1.1.1.157), encoded by fba:FIC_02220 or cnr:EB819_03600.
- 3-Hydroxypimelyl-CoA + NAD <-> 3-Ketopimelyl-CoA + NADH + H+ in the cytosol. 3-hydroxypimeloyl-CoA:NAD+ oxidoreductase (EC 1.1.1.259), encoded by fba:FIC_00946.
- 3-Ketopimelyl-CoA + CoA <-> Glutaryl-CoA + Acetyl-CoA in the cytosol. dicarboxylate 3oxoacyl-coa thiolase (c7:0) (EC 2.3.1.-), encoded by cpip:CJF12_05295 or ctak:4412677_00788.
- 4-Carboxymuconolactone + H+ -> 3-oxoadipate-enol-lactone + CO2 in the cytosol. 4-Carboxymuconolactone carboxy-lyase (EC 4.1.1.44), encoded by gsu:GSU1313.

Genes: ttf:THTE_3324, pcar:PC2016_1616, fba:FIC_02220, cnr:EB819_03600, cpip:CJF12_05295, ctak:4412677_00788, fba:FIC_00946, gsu:GSU1313